# Manes.15G039300 targets

Organism: Manihot esculenta
Source: PlantRegMap
Method: promoter motif matches that lie in conserved elements or pass the FunTFBS conservation filter

Targets with a functional binding site (FunTFBS) (24):
Manes.03G114200, Manes.09G032500, Manes.15G068100, Manes.06G154800, Manes.08G043600, Manes.09G032600, Manes.13G132700, Manes.01G035000, Manes.09G061300, Manes.07G117300, Manes.14G170000, Manes.05G011300, Manes.01G098000, Manes.15G026500, Manes.03G025500, Manes.06G176100, Manes.03G013900, Manes.01G070700, Manes.15G084800, Manes.15G060400, Manes.15G004100, Manes.16G110400, Manes.13G010300, Manes.05G000300

Targets with a motif in a conserved element (177):
Manes.08G105900, Manes.05G044600, Manes.13G108000, Manes.12G118500, Manes.15G032200, Manes.05G110000, Manes.02G131500, Manes.14G029600, Manes.18G034700, Manes.05G121400, Manes.03G063500, Manes.01G228300, Manes.16G084600, Manes.02G158900, Manes.04G015200, Manes.05G133600, Manes.15G076000, Manes.03G082900, Manes.14G012700, Manes.15G117300, Manes.S008600, Manes.01G162300, Manes.05G052500, Manes.S089300, Manes.13G136900,
Manes.05G148200, Manes.02G089900, Manes.16G043500, Manes.01G094200, Manes.02G082500, Manes.13G008600, Manes.15G136100, Manes.11G125300, Manes.08G154300, Manes.14G065600, Manes.08G081500, Manes.03G173900, Manes.12G029200, Manes.06G121400, Manes.02G027000, Manes.08G074200, Manes.18G022200, Manes.05G170400, Manes.07G044900, Manes.05G180500, Manes.03G021500, Manes.06G163500, Manes.14G081000, Manes.01G232600, Manes.12G011500,
Manes.05G050800, Manes.16G109500, Manes.15G131100, Manes.02G032500, Manes.05G061400, Manes.04G061500, Manes.06G164200, Manes.03G181100, Manes.09G186300, Manes.12G091500, Manes.06G173700, Manes.03G205000, Manes.09G161600, Manes.13G031100, Manes.14G030700, Manes.02G080700, Manes.12G067400, Manes.18G091300, Manes.15G059300, Manes.02G161300, Manes.02G121300, Manes.11G007000, Manes.07G133500, Manes.15G109000, Manes.10G096700,
Manes.02G126600, Manes.14G002900, Manes.08G046500, Manes.17G065100, Manes.17G114100, Manes.02G166000, Manes.14G003400, Manes.14G042900, Manes.11G086600, Manes.06G040400, Manes.06G104500, Manes.04G146300, Manes.10G130300, Manes.08G115100, Manes.15G103600, Manes.07G142100, Manes.03G021200, Manes.16G087300, Manes.14G086200, Manes.12G141200, Manes.05G177400, Manes.10G029300, Manes.09G145600, Manes.06G122900, Manes.18G049600,
Manes.14G043100, Manes.06G139100, Manes.13G123900, Manes.03G017500, Manes.13G121100, Manes.14G032100, Manes.04G129900, Manes.06G075900, Manes.12G006700, Manes.12G143500, Manes.15G109200, Manes.16G115400, Manes.07G134100, Manes.02G164500, Manes.14G051200, Manes.05G052400, Manes.13G141500, Manes.17G068500, Manes.05G017200, Manes.15G133000, Manes.11G125200, Manes.10G117300, Manes.14G039100, Manes.04G117400, Manes.08G172200,
Manes.01G250500, Manes.04G088800, Manes.02G163700, Manes.04G094200, Manes.16G050900, Manes.05G167100, Manes.12G009400, Manes.07G106700, Manes.15G003600, Manes.05G031700, Manes.15G003700, Manes.07G122500, Manes.14G049200, Manes.01G131300, Manes.01G104700, Manes.04G034400, Manes.12G112800, Manes.13G023500, Manes.06G131000, Manes.09G045300, Manes.17G107000, Manes.13G127100, Manes.03G119500, Manes.07G119400, Manes.05G181700,
Manes.06G163600, Manes.01G257300, Manes.07G020100, Manes.18G051100, Manes.17G082100, Manes.03G149600, Manes.13G028600, Manes.05G070900, Manes.09G105600, Manes.06G031800, Manes.14G002800, Manes.04G091800, Manes.02G035300, Manes.10G123200, Manes.06G105100, Manes.12G025900, Manes.18G046200, Manes.01G255800, Manes.14G048200, Manes.04G130000, Manes.09G154300, Manes.15G026800, Manes.18G075500, Manes.18G040300, Manes.01G265400,
Manes.12G042700, Manes.14G098500
